Nitrogen metabolism - Paracoccus tegillarcae
KEGG pathway paro00910
Organism: Paracoccus tegillarcae (Prokaryotes > Bacteria > Alphaproteobacteria > Paracoccus)
Genes are placed on KEGG's reference pathway by orthology. The organism may not use every step.
Class: Metabolism > Energy metabolism

Dissimilatory nitrate reduction, nitrate => ammonia (module M00530, partly present):
1) Nitrate => Nitrite. Nitrite + Acceptor + H2O <=> Nitrate + Reduced acceptor (R00798, EC 1.7.99.-). Catalysed by nitrate reductase / nitrite oxidoreductase, alpha subunit: CUV01_00485; nitrate reductase / nitrite oxidoreductase, beta subunit: narH (CUV01_00490); nitrate reductase gamma subunit: narI (CUV01_00500). Alternatively: Nitrate + Hydroquinone <=> Nitrite + Quinone + H2O (R09497, EC 1.7.5.1). Catalysed by nitrate reductase / nitrite oxidoreductase, alpha subunit: CUV01_00485; nitrate reductase / nitrite oxidoreductase, beta subunit: narH; nitrate reductase gamma subunit: narI.
2) Nitrite => Ammonia. Reaction R00787 or R05712. No gene is listed for this step.

Further reactions:
Ammonia => L-Glutamine. ATP + L-Glutamate + Ammonia <=> ADP + Orthophosphate + L-Glutamine (R00253, EC 6.3.1.2). Catalysed by glutamine synthetase: CUV01_11600, glnA (CUV01_11915), CUV01_12355, CUV01_12540.
L-Glutamate <=> Ammonia. L-Glutamate + NAD+ + H2O <=> 2-Oxoglutarate + Ammonia + NADH + H+ (R00243, EC 1.4.1.3). Catalysed by glutamate dehydrogenase (NAD(P)+): CUV01_10550.
L-Glutamate <=> Ammonia. L-Glutamate + NADP+ + H2O <=> 2-Oxoglutarate + Ammonia + NADPH + H+ (R00248, EC 1.4.1.13, 1.4.1.3, 1.4.1.4). Catalysed by glutamate dehydrogenase (NAD(P)+): CUV01_10550; glutamate dehydrogenase (NADP+): CUV01_04175; glutamate synthase (NADPH) large chain: CUV01_04685; glutamate synthase (NADPH) small chain: CUV01_04700.
L-Glutamine => L-Glutamate. 2 L-Glutamate + NADP+ <=> L-Glutamine + 2-Oxoglutarate + NADPH + H+ (R00114, EC 1.4.1.13). Catalysed by glutamate synthase (NADPH) large chain: CUV01_04685; glutamate synthase (NADPH) small chain: CUV01_04700.
CO2 => HCO3-. HCO3- + H+ <=> CO2 + H2O (R10092, EC 4.2.1.1). Catalysed by carbonic anhydrase: CUV01_07295; carbonic anhydrase: CUV01_03085; carbonic anhydrase: CUV01_13745.
2-Nitropropane => Nitrite. Ethylnitronate + Oxygen + Reduced FMN <=> Acetaldehyde + Nitrite + FMN + H2O (R00025, EC 1.13.12.16). Catalysed by nitronate monooxygenase: CUV01_07000, CUV01_09235.

Other genes on the map:
CUV01_00480: MFS transporter [K02575]
